Mycolic acid biosynthesis - Phaeobacter piscinae
KEGG pathway ppic00074
Organism: Phaeobacter piscinae (Prokaryotes > Bacteria > Alphaproteobacteria > Phaeobacter)
The steps and any description are KEGG's general ones. This genome's genes are matched to them by orthology.
Class: Metabolism > Lipid metabolism

Mycolic acids are alpha-alkyl, beta-hydroxy long-chain fatty acids, which are essential components of the cell walls of mycobacteria and related bacteria such as Nocardia and Rhodococcus. The structures of mycolic acids are composed of a meromycolic chain and an alpha-branch. Functional groups and carbon chain lengths vary depending on the genus, species and strain levels of bacteria. Corynebacteria also synthesize mycolic acids, called corynomycolic acids, which are shorter and less modified than mycobacterial mycolic acids. In mycobacteria, the biosynthetic pathway starts with de novo synthesis and elongation of fatty acids by FAS I and FAS II, respectively. FAS II products undergo further elongation, desaturation and modification to produce meromycolic acids, while carboxylation of very-long-chain acyl-CoA further elongated by FAS I yields carboxyacyl-CoA (alpha-branch). Mycolic beta-ketoester formed by condensation of the activated meromycolic chain and the carboxylated acyl chain, upon reduction, leads to the mature mycolate, TMM (trehalose monomycolate). Mycolyltransferase (Ag85) then catalyzes the transfer of a mycolate from TMM to the cell wall arabinogalactan and to other TMMs to form mAGP and TDM (trehalose dimycolate), respectively.

Reactions
- Malonyl-CoA + Acyl-carrier protein => Malonyl-[acyl-carrier protein]. Malonyl-CoA + Acyl-carrier protein <=> CoA + Malonyl-[acyl-carrier protein] (R01626, EC 2.3.1.39). Catalysed by [acyl-carrier-protein] S-malonyltransferase: fabD (PhaeoP14_01685), PhaeoP14_03161.
- Apo-[acyl-carrier protein] => Acyl-carrier protein. CoA + Apo-[acyl-carrier protein] <=> Adenosine 3',5'-bisphosphate + Acyl-carrier protein (R01625, EC 2.7.8.7). Catalysed by holo-[acyl-carrier protein] synthase: PhaeoP14_02949.

Other genes on the map
- PhaeoP14_01501: putative acyl carrier protein [K02078]
- acpP (PhaeoP14_01683): acyl carrier protein AcpP [K02078]
